One subsystem of Path2Models BMID000000141553, a genome-scale metabolic model of Thioalkalivibrio sp. (strain K90mix): 1 reaction and 2 genes.
The model assigns no subsystems; reactions are grouped by the KEGG pathway of their KEGG reaction, so a group may be only a fragment of its pathway. Arrows are two-way because the pipeline did not curate directions.

reaction | equation | compartment | EC | gene rule | PMID
Palmitoyl-CoA hydrolase | H2O + palmitoyl-CoA ⇌ H(+) + palmitate + CoA | intracellular | 3.1.2.2, 3.1.2.22 | TK90_1068 or TK90_0673 | -

Subsystem: Fatty acid elongation